Organism: Oryza sativa ssp. japonica
Source: MapMan bin assignment (PLAZA 5.0)

Origin recognition complex (5):
LOC4324139 LOC4331860 LOC4334180 LOC4343985 LOC4348571

MCM replicative helicase complex (7):
- LOC4331016 (DNA replication licensing factor MCM5-like)
- LOC4327146 (mini-chromosome maintenance complex-binding protein)
- LOC107275673 (DNA replication licensing factor MCM4-like)
- LOC4352514 (DNA replication licensing factor MCM7-like)
- LOC4339099 (DNA replication licensing factor MCM3-like)
- LOC4338176 (DNA replication licensing factor MCM6-like)
- LOC4350526 (DNA replication licensing factor MCM2-like)

Helicase auxiliary factor (2):
LOC4348970 LOC4335111

Helicase loading factor (1):
- OsCDC6

Topoisomerase (1):
LOC4344685

Topoisomerase (1):
- LOC4330426 (DNA topoisomerase 2)

Chromatin stabilizing factor (1):
- LOC4330936 (protein TONSOKU)

MapMan bin: Cell cycle organisation > DNA replication > preinitiation
Identifier: 13.2.1
Parent bin: Cell cycle organisation > DNA replication
Child terms with annotated genes: Cell cycle organisation > DNA replication > preinitiation > origin recognition complex (5); Cell cycle organisation > DNA replication > preinitiation > MCM replicative DNA helicase complex (7); Cell cycle organisation > DNA replication > preinitiation > helicase auxiliary factor (CDT1) (2); Cell cycle organisation > DNA replication > preinitiation > helicase loading factor (CDC6) (1); Cell cycle organisation > DNA replication > preinitiation > DNA topoisomerase (TOP1) (1); Cell cycle organisation > DNA replication > preinitiation > DNA topoisomerase (TOP2) (1); Cell cycle organisation > DNA replication > preinitiation > chromatin stabilizing factor (TSK) (1)
